# Ribosome biogenesis in eukaryotes - Microtus oregoni (creeping vole)
KEGG pathway morg03008
Organism: Microtus oregoni (creeping vole) (Eukaryotes > Animals > Mammals > Rodents)
Derived from the reference map by orthology, which does not show that the pathway is active here.
Class: Genetic Information Processing > Translation

Ribosomes are the cellular factories responsible for making proteins. In eukaryotes, ribosome biogenesis involves the production and correct assembly of four rRNAs and about 80 ribosomal proteins. It requires hundreds of factors not present in the mature particle. In the absence of these proteins, ribosome biogenesis is stalled and cell growth is terminated even under optimal growth conditions. The primary pre-rRNA transcript is assembled into the 90S pre-ribosome, which contains both 40S and 60S assembly factors. Within this complex, the pre-rRNA is cleaved. pre-60S ribosomes are subjected to several sequential processing steps in the nucleoplasm involving numerous assembly intermediates before it is exported to the cytoplasm and matured into the 60S ribosomal subunit. The pre-40S ribosome is matured to the small ribosomal subunit in the cytoplasm by cleavage.

Genes:
* Pop1 (121437576): ribonucleases P/MRP protein subunit POP1 [K01164; EC 3.1.26.5]
* 121439163: 18S ribosomal RNA [K01979]
* 121439230: 18S ribosomal RNA [K01979]
* 121444150: 18S ribosomal RNA [K01979]
* 121445459: 18S ribosomal RNA [K01979]
* 121445504: 18S ribosomal RNA [K01979]
* 121452613: 18S ribosomal RNA [K01979]
* 121445516: 28S ribosomal RNA [K01982]
* 121439155: large subunit 5.8S ribosomal RNA [K01986]
* 121439160: 5.8S ribosomal RNA [K01986]
* 121439187: 5.8S ribosomal RNA [K01986]
* Csnk2a2 (121446939): casein kinase II subunit alpha' isoform X1 [K03097; EC 2.7.11.1]
* Csnk2a1 (121460001): casein kinase II subunit alpha [K03097; EC 2.7.11.1]
* Csnk2b (121435317): casein kinase II subunit beta [K03115]
* Eif6 (121460082): eukaryotic translation initiation factor 6 [K03264]
* 121439942: ribonuclease P/MRP protein subunit POP5-like [K03537; EC 3.1.26.5]
* Pop5 (121444816): ribonuclease P/MRP protein subunit POP5 [K03537; EC 3.1.26.5]
* 121433454: ribonuclease P protein subunit p29 [K03538; EC 3.1.26.5]
* Rpp30 (121454351): ribonuclease P protein subunit p30 [K03539; EC 3.1.26.5]
* Drosha (121433700): ribonuclease 3 isoform X1 [K03685; EC 3.1.26.3]
* Gtpbp4 (121432746): nucleolar GTP-binding protein 1 [K06943]
* Riok1 (121434171): serine/threonine-protein kinase RIO1 [K07178; EC 2.7.11.1]
* Riok2 (121466445): serine/threonine-protein kinase RIO2 [K07179; EC 2.7.11.1]
* Nmd3 (121452819): 60S ribosomal export protein NMD3 [K07562]
* Ran (121446431): GTP-binding nuclear protein Ran [K07936]
* 121449586: GTP-binding nuclear protein Ran-like [K07936]
* 121458531: GTP-binding nuclear protein Ran-like [K07936]
* Rcl1 (121454217): RNA 3'-terminal phosphate cyclase-like protein [K11108]
* Gar1 (121451776): H/ACA ribonucleoprotein complex subunit 1 isoform X1 [K11128]
* Nhp2 (121456810): H/ACA ribonucleoprotein complex subunit 2 [K11129]
* 121437895: H/ACA ribonucleoprotein complex subunit 3-like [K11130]
* 121441700: H/ACA ribonucleoprotein complex subunit 3 [K11130]
* 121465264: H/ACA ribonucleoprotein complex subunit 3-like [K11130]
* Nop10 (121465753): H/ACA ribonucleoprotein complex subunit 3 [K11130]
* 121436925: H/ACA ribonucleoprotein complex subunit DKC1 [K11131; EC 5.4.99.-]
* 121437125: H/ACA ribonucleoprotein complex subunit DKC1-like isoform X1 [K11131; EC 5.4.99.-]
* 121438370: H/ACA ribonucleoprotein complex subunit DKC1-like [K11131; EC 5.4.99.-]
* Nob1 (121447180): RNA-binding protein NOB1 [K11883]
* Xrn1 (121464195): 5'-3' exoribonuclease 1 isoform X1 [K12618; EC 3.1.13.-]
* Xrn2 (121460310): 5'-3' exoribonuclease 2 isoform X1 [K12619; EC 3.1.13.-]
* 121443412: NHP2-like protein 1 [K12845]
* 121444488: NHP2-like protein 1 [K12845]
* 121444530: NHP2-like protein 1 [K12845]
* 121444531: NHP2-like protein 1 [K12845]
* 121445267: NHP2-like protein 1 [K12845]
* 121445838: NHP2-like protein 1 [K12845]
* 121450088: NHP2-like protein 1 [K12845]
* 121453029: NHP2-like protein 1 [K12845]
* 121453332: NHP2-like protein 1 [K12845]
* 121455300: NHP2-like protein 1 [K12845]
* Snu13 (121461272): NHP2-like protein 1 [K12845]
* Rexo2 (121438189): oligoribonuclease, mitochondrial [K13288; EC 3.1.-.-]
* Nxf3 (121436679): nuclear RNA export factor 3 [K14284]
* 121436681: nuclear RNA export factor 2-like [K14284]
* 121436732: LOW QUALITY PROTEIN: nuclear RNA export factor 2-like [K14284]
* 121437104: nuclear RNA export factor 2-like [K14284]
* 121437107: LOW QUALITY PROTEIN: nuclear RNA export factor 3-like [K14284]
* 121437240: LOW QUALITY PROTEIN: nuclear RNA export factor 2-like [K14284]
* Nxf1 (121453791): nuclear RNA export factor 1 [K14284]
* Nxt2 (121436882): NTF2-related export protein 2 [K14285]
* 121437120: NTF2-related export protein 2-like [K14285]
* Nxt1 (121460264): NTF2-related export protein 1 [K14285]
* Xpo1 (121459532): exportin-1 [K14290]
* 121432536: small nucleolar RNA U3 [K14483]
* 121442517: small nucleolar RNA U3 [K14483]
* 121443103: small nucleolar RNA U3 [K14483]
* 121444484: small nucleolar RNA U3 [K14483]
* 121444500: small nucleolar RNA U3 [K14483]
* 121450236: small nucleolar RNA U3 [K14483]
* 121452637: small nucleolar RNA U3 [K14483]
* 121453721: small nucleolar RNA U3 [K14483]
* 121457228: small nucleolar RNA U3 [K14483]
* 121457229: small nucleolar RNA U3 [K14483]
* 121457230: small nucleolar RNA U3 [K14483]
* 121459931: small nucleolar RNA U3 [K14483]
* 121464898: small nucleolar RNA U3 [K14483]
* 121464901: small nucleolar RNA U3 [K14483]
* Nat10 (121465859): RNA cytidine acetyltransferase [K14521; EC 2.3.1.-]
* Rpp38 (121432643): ribonuclease P protein subunit p38 [K14523; EC 3.1.26.5]
* Rpp25 (121445362): ribonuclease P protein subunit p25 [K14525; EC 3.1.26.5]
* Rpp25l (121458476): ribonuclease P protein subunit p25-like protein [K14525; EC 3.1.26.5]
* Pop7 (121446305): ribonuclease P protein subunit p20 [K14527; EC 3.1.26.5]
* Rpp40 (121434068): ribonuclease P protein subunit p40 isoform X1 [K14530; EC 3.1.26.5]
* Efl1 (121452213): elongation factor-like GTPase 1 [K14536; EC 3.6.5.-]
* Gnl2 (121448539): nucleolar GTP-binding protein 2 [K14537]
* 121443083: guanine nucleotide-binding protein-like 3-like protein [K14538]
* 121445660: guanine nucleotide-binding protein-like 3-like protein [K14538]
* Gnl3 (121454972): guanine nucleotide-binding protein-like 3 [K14538]
* Lsg1 (121445182): large subunit GTPase 1 homolog [K14539; EC 3.6.1.-]
* Nol6 (121458331): nucleolar protein 6 [K14544]
* Rrp7a (121461172): ribosomal RNA-processing protein 7 homolog A [K14545]
* Wdr43 (121433034): WD repeat-containing protein 43 [K14546]
* Utp4 (121447611): U3 small nucleolar RNA-associated protein 4 homolog [K14548]
* Utp15 (121455903): U3 small nucleolar RNA-associated protein 15 homolog [K14549]
* Heatr1 (121432585): HEAT repeat-containing protein 1 isoform X1 [K14550]
* 121442193: WD repeat-containing protein 75 [K14552]
* 121458961: WD repeat-containing protein 75-like [K14552]
* Utp18 (121456265): U3 small nucleolar RNA-associated protein 18 homolog [K14553]
* 121445166: WD repeat-containing protein 36-like [K14554]
* 121453652: WD repeat-containing protein 36 [K14554]
* Tbl3 (121463947): transducin beta-like protein 3 [K14555]
* Wdr3 (121437904): WD repeat-containing protein 3 [K14556]
* Utp6 (121457076): U3 small nucleolar RNA-associated protein 6 homolog [K14557]
* Pwp2 (121435626): periodic tryptophan protein 2 homolog [K14558]
* Mphosph10 (121448245): U3 small nucleolar ribonucleoprotein protein MPP10 [K14559]
* Imp3 (121438298): U3 small nucleolar ribonucleoprotein protein IMP3 [K14560]
* Imp4 (121450844): U3 small nucleolar ribonucleoprotein protein IMP4 [K14561]
* Tcof1 (121440612): treacle protein isoform X1 [K14562]
* 121445253: treacle protein-like isoform X1 [K14562]
* 121435783: rRNA 2'-O-methyltransferase fibrillarin-like [K14563; EC 2.1.1.-]
* Fbl (121449574): rRNA 2'-O-methyltransferase fibrillarin [K14563; EC 2.1.1.-]
* Fbll1 (121463598): rRNA/tRNA 2'-O-methyltransferase fibrillarin-like protein 1 [K14563; EC 2.1.1.-]
* Nop56 (121460169): nucleolar protein 56 [K14564]
* 121445112: nucleolar protein 58 isoform X1 [K14565]
* 121458605: nucleolar protein 58 isoform X1 [K14565]
* 121436275: rRNA-processing protein FCF1 homolog [K14566]
* 121448120: rRNA-processing protein FCF1 homolog [K14566]
* Fcf1 (121452258): rRNA-processing protein FCF1 homolog [K14566]
* 121441059: U3 small nucleolar RNA-associated protein 14 homolog A-like [K14567]
* 121441132: LOW QUALITY PROTEIN: U3 small nucleolar RNA-associated protein 14 homolog A-like [K14567]
* 121446868: U3 small nucleolar RNA-associated protein 14 homolog B-like [K14567]
* Emg1 (121435343): ribosomal RNA small subunit methyltransferase NEP1 [K14568; EC 2.1.1.260]
* Bms1 (121441782): ribosome biogenesis protein BMS1 homolog [K14569]
* 121453042: putative exonuclease GOR [K14570; EC 3.1.-.-]
* Rexo5 (121457515): RNA exonuclease 5 isoform X1 [K14570; EC 3.1.-.-]
* Rexo1 (121459465): RNA exonuclease 1 homolog isoform X1 [K14570; EC 3.1.-.-]
* Nvl (121435912): nuclear valosin-containing protein-like isoform X1 [K14571]
* Mdn1 (121458321): midasin [K14572]
* Rbm28 (121463359): RNA-binding protein 28 [K14573]
* Sbds (121446624): ribosome maturation protein SBDS isoform X1 [K14574]
* Afg2a (121453064): ATPase family protein 2 homolog isoform X1 [K14575]
* 121433563: adenylate kinase isoenzyme 6-like [K18532; EC 2.7.4.3]
* 121433657: adenylate kinase isoenzyme 6-like [K18532; EC 2.7.4.3]
* Ak6 (121455662): adenylate kinase isoenzyme 6 [K18532; EC 2.7.4.3]
